Organism: Capsicum annuum
Source: MapMan bin assignment (PLAZA 5.0)

Genes assigned to this bin (1):
- CAN.G874.73

MapMan bin: Protein biosynthesis > translation initiation > Pre-Initiation Complex (PIC) module > eIF2 Met-tRNA binding factor activity > eIF2 Met-tRNA binding factor complex > component eIF2-beta
Identifier: 17.4.1.2.1.2
Parent bin: Protein biosynthesis > translation initiation > Pre-Initiation Complex (PIC) module > eIF2 Met-tRNA binding factor activity > eIF2 Met-tRNA binding factor complex
